Beta-alanine biosynthesis I

Organism: Setaria viridis
Source: Plant Reactome R-SVI-1119567; GO: beta-alanine biosynthetic process (GO:0019483)

Inferred computationally, by protein orthology, from the curated rice pathway; names of forms and residue numbers follow that pathway's proteins.

Parent pathway: Amino acid biosynthesis

Steps, following the curated links (steps without a link are placed after those that make their inputs):

(1) Conversion of spermidine to spermine
SPM + H2O2 + 3-aminopropionaldehyde -> O2 + SPN + H2O
Location: cytosol
Enzyme or catalyst: LOC117855848 [plasma membrane], spermine oxidase activity (EC 1.5.3.16)
Where:
  SPM = spermidine(3+)
  3-aminopropionaldehyde = 3-aminopropanal
  SPN = spermine(4+)

(2) Conversion of spermine to spermidine
SPN + O2 + H2O -> SPM + H2O2 + 3-aminopropionaldehyde
Location: cytosol
Enzyme or catalyst: Homologues of PAO6 [plasma membrane], spermine oxidase activity (EC 1.5.3.16)
Where:
  Homologues of PAO6 = any of LOC117838584, LOC117847255

(3) Conversion of spermidine to 1,3-diaminopropane
H2O + hydrogen acceptor + SPM -> hydrogen donor + 4-aminobutanal + 1,3-diaminopropane
Location: cytosol
Enzyme or catalyst: Homologues of PAO6 [plasma membrane], obsolete spermidine oxidase (propane-1,3-diamine-forming) activity (EC 1.5.3.14)
Where:
  1,3-diaminopropane = trimethylenediamine
Followed by: step 4

(4) Conversion of 1,3-diaminopropane to 3-aminopropionaldehyde
1,3-diaminopropane + H2O + O2 -> 3-aminopropionaldehyde + NH3 + H2O2
Location: cytosol
Enzyme or catalyst: LOC117846315, primary methylamine oxidase activity (EC 1.4.3.21)
Followed by: step 5

(5) Conversion of 3-aminopropionaldehyde to beta-alanine
3-aminopropionaldehyde + NAD(P)+ + H2O -> b-Ala + NAD(P)H
Location: cytosol
Enzyme or catalyst: Aldehyde dehydrogenase, aldehyde dehydrogenase (NAD+) activity (EC 1.2.1.3)
Where:
  NAD(P)+ = any of NAD+, NADP+
  b-Ala = beta-alanine zwitterion
  NAD(P)H = any of NADH, NADPH
  Aldehyde dehydrogenase = any of LOC117843352, LOC117865001
Leads on, in another pathway, to: Beta-alanine methylation (in Beta-alanine betaine biosynthesis); Beta-alanine betaine biosynthesis

Members (6): LOC117838584, LOC117843352, LOC117846315, LOC117847255, LOC117855848, LOC117865001